Organism: Elaeis guineensis
Source: MapMan bin assignment (PLAZA 5.0)

Genes assigned to this bin (3):
- p5.00_sc02943_p0001
- p5.00_sc00134_p0061
- p5.00_sc00085_p0012

MapMan bin: Protein homeostasis > autophagy > phagophore expansion > ATG8-binding cargo receptor activities > cargo receptor protein (ATI1/2)
Identifier: 19.3.3.1.1
Parent bin: Protein homeostasis > autophagy > phagophore expansion > ATG8-binding cargo receptor activities
